# Two-component system - Methylobacterium phyllosphaerae
KEGG pathway mphy02020
Organism: Methylobacterium phyllosphaerae (Prokaryotes > Bacteria > Alphaproteobacteria > Methylobacterium)
The steps and any description are KEGG's general ones. This genome's genes are matched to them by orthology.
Class: Environmental Information Processing > Signal transduction

Two-component signal transduction systems enable bacteria to sense, respond, and adapt to changes in their environment or in their intracellular state. Each two-component system consists of a sensor protein-histidine kinase (HK) and a response regulator (RR). In the prototypical two-component pathway, the sensor HK phosphorylates its own conserved His residue in response to a signal(s) in the environment. Subsequently, the phosphoryl group of HK is transferred onto a specific Asp residue on the RR. The activated RR can then effect changes in cellular physiology, often by regulating gene expression. Two-component pathways thus often enable cells to sense and respond to stimuli by inducing changes in transcription.

[Interactions and regulation (reference wiring, genes placed by orthology)]
  Orthophosphate is linked to MCBMB27_03073 [phoR] (relation type not given).
  MCBMB27_03073 [phoR] activates MCBMB27_01955 [phoB] by phosphorylation.
  Potassium cation is linked to MCBMB27_02958 [envZ] (relation type not given).
  MCBMB27_02958 [envZ] activates MCBMB27_03629 [ompR] by phosphorylation.
  Potassium cation activates MCBMB27_05189 [kdpD].
  MCBMB27_05189 [kdpD] activates MCBMB27_02204 [kdpE]/MCBMB27_05188 [kdpE] by phosphorylation.

[Genes]
  MCBMB27_03073: sensor histidine kinase YkoH [K07636; EC 2.7.13.3]
  MCBMB27_01955: phosphate regulon transcriptional regulatory protein PhoB [K07657]
  MCBMB27_04152: phospholipase [K01113; EC 3.1.3.1]
  [EC:3.1.3.1]
  MCBMB27_01960: phosphate-binding protein PstS [K02040]
  MCBMB27_05203: phosphorus Metabolism [K02040]
  MCBMB27_03660: major phosphate-irrepressible acid phosphatase [K09474; EC 3.1.3.2]
  MCBMB27_02958: histidine protein kinase DivJ [K07638; EC 2.7.13.3]
  MCBMB27_03629: transcriptional regulatory protein OmpR [K07659]
  MCBMB27_04034: protease Do-like 8, chloroplastic [K04771; EC 3.4.21.107]
  MCBMB27_04729: putative periplasmic serine endoprotease DegP-like [K04771; EC 3.4.21.107]
  MCBMB27_05418: putative periplasmic serine endoprotease DegP-like [K04771; EC 3.4.21.107]
  MCBMB27_02296: multidrug resistance protein MdtA [K07799]
  MCBMB27_03839: multidrug resistance protein MdtA [K07799]
  MCBMB27_02295: multidrug resistance protein MdtC [K07788]
  MCBMB27_03838: multidrug resistance protein MdtC [K07788]
  MCBMB27_03836: multidrug resistance protein MdtB [K07789]
  MCBMB27_00907: flagellin FljK [K02406]
  MCBMB27_01330: flagellin
  MCBMB27_02428: haze protective factor 1 [K02406]
  MCBMB27_02454: flagellar protein [K02406]
  MCBMB27_01339: motility protein
  MCBMB27_03817: motility protein
  MCBMB27_03867: chemotaxis protein PomA [K02556]
  MCBMB27_05189: sensor protein KdpD [K07646; EC 2.7.13.3]
  MCBMB27_02204: transcriptional regulatory protein KdpE [K07667]
  MCBMB27_05188: luminescence regulatory protein LuxO [K07667]
  MCBMB27_05193: potassium-transporting ATPase
  MCBMB27_05191: potassium-transporting ATPase
  MCBMB27_05190: potassium-transporting ATPase
